Tetrahydrofolate biosynthesis in Virgisporangium ochraceum

Class: Cofactor biosynthesis. Proteins placed by automatic annotation (unreviewed entries).

Sub-pathway: 2-amino-4-hydroxy-6-hydroxymethyl-7,8-dihydropteridine diphosphate from 7,8-dihydroneopterin triphosphate
Step 3 of 4: dihydroneopterin aldolase (EC 4.1.2.25). Genes: folB (Voc01_095610, A0A8J4A2P5)
  7,8-dihydroneopterin = 6-hydroxymethyl-7,8-dihydropterin + glycolaldehyde [RHEA:10540]
Step 4 of 4: 2-amino-4-hydroxy-6-hydroxymethyldihydropteridine diphosphokinase (EC 2.7.6.3). Genes: Voc01_095600 (A0A8J4A4B1)
  6-hydroxymethyl-7,8-dihydropterin + ATP = (7,8-dihydropterin-6-yl)methyl diphosphate + AMP + H(+) [RHEA:11412]

Sub-pathway: 7,8-dihydrofolate from 2-amino-4-hydroxy-6-hydroxymethyl-7,8-dihydropteridine diphosphate and 4-aminobenzoate
Step 1 of 2: dihydropteroate synthase (EC 2.5.1.15). Genes: folP (Voc01_095620, A0A8J4A789)
  (7,8-dihydropterin-6-yl)methyl diphosphate + 4-aminobenzoate = 7,8-dihydropteroate + diphosphate [RHEA:19949]

Not placed at a step:
Other members. Genes: Voc01_003960 (A0A8J3ZJM7)
